Organism: Octodon degus. Proteins placed by automatic annotation (unreviewed entries).

Sub-pathway: XMP from IMP
Step 1 of 1: IMP dehydrogenase (EC 1.1.1.205). Genes: Impdh2 (A0A6P3EST5), Impdh1 (A0A6P3FMB8)
  IMP + NAD(+) + H2O = XMP + NADH + H(+) [RHEA:11708]

Pathway: XMP biosynthesis via de novo pathway (purine metabolism) in Octodon degus.
